Organism: Caldimonas caldifontis. Proteins placed by automatic annotation (unreviewed entries).

Sub-pathway: prephenate from chorismate
Step 1 of 1: chorismate mutase (EC 5.4.99.5); prephenate dehydratase (EC 4.2.1.51). Genes: C1704_14305 (A0A2S5SRS6)
  chorismate = prephenate [RHEA:13897]
  prephenate + H(+) = 3-phenylpyruvate + CO2 + H2O [RHEA:21648]

Pathway: prephenate biosynthesis (metabolic intermediate biosynthesis) in Caldimonas caldifontis.
